D-glucarate degradation in Acinetobacter baumannii AB0057

Class: Carbohydrate acid metabolism. Proteins placed by automatic annotation (unreviewed entries).

Sub-pathway: 2,5-dioxopentanoate from D-glucarate
Step 1 of 2: glucarate dehydratase (EC 4.2.1.40). Genes: AB57_1183 (A0A7U3Y4U9)
  D-glucarate = 5-dehydro-4-deoxy-D-glucarate + H2O [RHEA:14573]
